243061.5 (emmamglass/ProbioticsAndWomensHealth): Primary bile acid biosynthesis
Organism: Mycobacterium sherrisii
5 reactions and 9 genes.
The model file names no subsystems; reactions are grouped by the subsystem or pathway that their identifiers have in BiGG, VMH, KEGG or MetaCyc, so a group may be only a fragment of its pathway.
The model names genes by KEGG entries, such as mphl:MPHLCCUG_05084. These are probably homologs, not this organism's own genes.

- (25R)-3alpha,7alpha-Dihydroxy-5beta-cholestanoyl-CoA <=> (25S)-3alpha,7alpha-Dihydroxy-5beta-cholestanoyl-CoA in the cytosol. 3alpha,7alpha-dihydroxy-5beta-cholestanoyl-CoA 25-epimerase (EC 5.1.99.4), encoded by mphl:MPHLCCUG_05084 or thu:AC731_008135 or mchi:AN480_07035 or mshg:MSG_04217 or rmg:Rhom172_0675 or rce:RC1_3257 or phr:C6569_20790 or psuu:Psuf_000870.
- (25R)-3alpha,7alpha,12alpha-Trihydroxy-5beta-cholestan-26-oyl-CoA <=> (25S)-3alpha,7alpha,12alpha-Trihydroxy-5beta-cholestan-26-oyl-CoA in the cytosol. 3alpha,7alpha,12alpha-trihydroxy-5beta-cholestan-26-oyl-CoA25-epimerase (EC 5.1.99.4), encoded by mphl:MPHLCCUG_05084 or thu:AC731_008135 or mchi:AN480_07035 or mshg:MSG_04217 or rmg:Rhom172_0675 or rce:RC1_3257 or phr:C6569_20790 or psuu:Psuf_000870.
- 3alpha,7alpha-Dihydroxy-5beta-cholest-24-enoyl-CoA + H2O <=> 3alpha,7alpha,24-Trihydroxy-5beta-cholestanoyl-CoA in the cytosol. 3Alpha,7Alpha,24-Trihydroxy-5Beta-Cholestanoyl-Coa Hydro-Lyase [3Alpha,7Alpha-Dihydroxy-5Beta-Cholest-24-Enoyl-Coa-Forming] (EC 4.2.1.107), encoded by pcay:FRD00_09620.
- (24R,25R)-3alpha,7alpha,12alpha,24-Tetrahydroxy-5beta-cholestan-26- oyl-CoA <=> 3alpha,7alpha,12alpha-Trihydroxy-5beta-cholest-24-enoyl-CoA + H2O in the cytosol. (24R,25R)-3alpha,7alpha,12alpha,24-tetrahydroxy-5beta-cholestanoyl-CoA hydro-lyase (EC 4.2.1.107), encoded by pcay:FRD00_09620.
- NAD + (24R,25R)-3alpha,7alpha,12alpha,24-Tetrahydroxy-5beta-cholestan-26- oyl-CoA <=> 3alpha,7alpha,12alpha-Trihydroxy-5beta-24-oxocholestanoyl-CoA + NADH + H+ in the cytosol. 3alpha,7alpha,12alpha,24-tetrahydroxy-5beta-cholestanoyl-CoA:NAD+ oxidoreductase (EC 1.1.1.35), encoded by pcay:FRD00_09620.